Drug metabolism - cytochrome P450 - Ovis aries (sheep)
KEGG pathway oas00982
Organism: Ovis aries (sheep) (Eukaryotes > Animals > Mammals > Artiodactyla)
Projected from a reference pathway through KEGG orthologs, so not all of it need apply to this organism.
Class: Metabolism > Xenobiotics biodegradation and metabolism

## Reactions
* Morphine (BAN) => Morphine-3-glucuronide. Morphine + UDP-glucuronate <=> Morphine-3-glucuronide + UDP (R08262, EC 2.4.1.17). Catalysed by glucuronosyltransferase: UGT1A6 (100534643), UGT1A1 (100534644), UGT1A3 (100534645), UGT1A4 (100534646), UGT2B7 (100534650), 101116729, 101117163, 101117764, 101118189, 101118447, 101119393, 101119640, 101122788, 101123042, 114112219, 114115345, 121816013, UGT1A9 (442993).
* Morphine (BAN) => Morphine-6-glucuronide. Morphine + UDP-glucuronate <=> Morphine-6-glucuronide + UDP (R08263, EC 2.4.1.17). Catalysed by glucuronosyltransferase: UGT1A6, UGT1A1, UGT1A3, UGT1A4, UGT2B7, 101116729, 101117163, 101117764, 101118189, 101118447, 101119393, 101119640, 101122788, 101123042, 114112219, 114115345, 121816013, UGT1A9.
* Codeine (USP) => Codeine-6-glucuronide. UDP-glucuronate + Codeine <=> UDP + Codeine-6-glucuronide (R08261, EC 2.4.1.17). Catalysed by glucuronosyltransferase: UGT1A6, UGT1A1, UGT1A3, UGT1A4, UGT2B7, 101116729, 101117163, 101117764, 101118189, 101118447, 101119393, 101119640, 101122788, 101123042, 114112219, 114115345, 121816013, UGT1A9.
* Tamoxifen (INN) => Tamoxifen N-oxide. Tamoxifen + Oxygen + NADPH + H+ <=> Tamoxifen N-oxide + NADP+ + H2O (R08266, EC 1.14.13.8). Catalysed by dimethylaniline monooxygenase (N-oxide forming) / hypotaurine monooxygenase: FMO3 (101104165), 101104591, FMO2 (101104842), FMO1 (101105089), FMO4 (101105344), FMO5 (101113713).
* Aldophosphamide => 4-Glutathionyl cyclophosphamide. Aldophosphamide + Glutathione <=> 4-Glutathionyl cyclophosphamide + H2O (R08280, EC 2.5.1.18). Catalysed by glutathione S-transferase: 100037663, GSTA1 (100141301), MGST1 (101103462), 101106720, 101106976, 101107232, 101107401, 101107831, 101108092, 101108705, 101111397, 101111664, MGST3 (101112365), 101115083, 101115496, 101115543, MGST2 (101115574), 101116273, 101118990, 106990219, 114108595, 114108708, 114116333, 121817434, GSTA1-1 (443054); prostaglandin-H2 D-isomerase / glutathione transferase: HPGDS (101116145); glutathione S-transferase kappa 1: GSTK1 (101114517); glutathione S-transferase P: 101120874, 105607169.
* Aldophosphamide => Alcophosphamide. Aldophosphamide + NADH + H+ <=> Alcophosphamide + NAD+ (R08281, EC 1.1.1.1). Catalysed by S-(hydroxymethyl)glutathione dehydrogenase / alcohol dehydrogenase: 101112223; alcohol dehydrogenase 1/7: 101111713, 101111965; alcohol dehydrogenase 6: 114115282, 114115283; alcohol dehydrogenase 4: 105605730, 105605903.
* Aldophosphamide => Carboxyphosphamide. Aldophosphamide + NAD+ + H2O <=> Carboxyphosphamide + NADH + H+ (R08282, EC 1.2.1.5). Catalysed by aldehyde dehydrogenase (NAD(P)+): ALDH3A1 (101108502), 101111922, ALDH3B1 (101112687).
* Aldophosphamide => Carboxyphosphamide. Aldophosphamide + NADP+ + H2O <=> Carboxyphosphamide + NADPH + H+ (R08283, EC 1.2.1.5). Catalysed by aldehyde dehydrogenase (NAD(P)+): ALDH3A1, 101111922, ALDH3B1.
* Lidocaine (JP19/USP/INN) => Monoethylglycinexylidide. Lidocaine <=> Monoethylglycinexylidide (R08293, EC 1.14.14.1). Catalysed by cytochrome P450 family 1 subfamily A2: 101109214.
* Lidocaine (JP19/USP/INN) => 3-Hydroxylidocaine. Lidocaine + NADPH + Oxygen + H+ <=> 3-Hydroxylidocaine + NADP+ + H2O (R08294, EC 1.14.14.1). Catalysed by cytochrome P450 family 1 subfamily A2: 101109214.
* Felbamate (USPINN) => p-Hydroxyfelbamate. Felbamate + NADPH + H+ + Oxygen <=> p-Hydroxyfelbamate + NADP+ + H2O (R08303, EC 1.14.14.-). Catalysed by cytochrome P450 family 2 subfamily E1: CYP2E1 (100568285).
* Felbamate (USPINN) => 2-Hydroxyfelbamate. Felbamate + NADPH + H+ + Oxygen <=> 2-Hydroxyfelbamate + NADP+ + H2O (R08304, EC 1.14.14.-). Catalysed by cytochrome P450 family 2 subfamily E1: CYP2E1.
* 2-Phenyl-1,3-propanediol monocarbamate => 3-Carbamoyl-2-phenylpropionaldehyde. 2-Phenyl-1,3-propanediol monocarbamate + NAD+ <=> 3-Carbamoyl-2-phenylpropionaldehyde + NADH + H+ (R08306, EC 1.1.1.1). Catalysed by S-(hydroxymethyl)glutathione dehydrogenase / alcohol dehydrogenase: 101112223; alcohol dehydrogenase 1/7: 101111713, 101111965; alcohol dehydrogenase 6: 114115282, 114115283; alcohol dehydrogenase 4: 105605730, 105605903.
* 3-Carbamoyl-2-phenylpropionaldehyde => 3-Carbamoyl-2-phenylpropionic acid. 3-Carbamoyl-2-phenylpropionaldehyde + NAD+ + H2O <=> 3-Carbamoyl-2-phenylpropionic acid + NADH + H+ (R08307, EC 1.2.1.5). Catalysed by aldehyde dehydrogenase (NAD(P)+): ALDH3A1, 101111922, ALDH3B1.
* 4-Hydroxy-5-phenyltetrahydro-1,3-oxazin-2-one => 5-Phenyl-1,3-oxazinane-2,4-dione. 4-Hydroxy-5-phenyltetrahydro-1,3-oxazin-2-one + NAD+ <=> 5-Phenyl-1,3-oxazinane-2,4-dione + NADH + H+ (R08310, EC 1.1.1.1). Catalysed by S-(hydroxymethyl)glutathione dehydrogenase / alcohol dehydrogenase: 101112223; alcohol dehydrogenase 1/7: 101111713, 101111965; alcohol dehydrogenase 6: 114115282, 114115283; alcohol dehydrogenase 4: 105605730, 105605903.
* Didemethylcitalopram => Citalopram aldehyde. Didemethylcitalopram + H2O + Oxygen <=> Citalopram aldehyde + Ammonia + Hydrogen peroxide (R08348, EC 1.4.3.4). Catalysed by monoamine oxidase: MAOA (101106401), MAOB (101106659).
* Citalopram aldehyde => Citalopram propionic acid. Citalopram aldehyde + H2O + Oxygen <=> Citalopram propionic acid + Hydrogen peroxide (R08349, EC 1.2.3.1). Catalysed by aldehyde oxidase: 101102548, 101104557, 101104808.
* Demethylcitalopram => Citalopram aldehyde. Demethylcitalopram + Oxygen + H2O <=> Citalopram aldehyde + Methylamine + Hydrogen peroxide (R08347, EC 1.4.3.4). Catalysed by monoamine oxidase: MAOA, MAOB.
* Citalopram (USP/INN) => Citalopram aldehyde. Citalopram + Oxygen + H2O <=> Citalopram aldehyde + Dimethylamine + Hydrogen peroxide (R08346, EC 1.4.3.4). Catalysed by monoamine oxidase: MAOA, MAOB.
